Sucrose metabolism in Escherichia coli O127:H6 str. E2348/69

Class: Glycan biosynthesis. Proteins placed by automatic annotation (unreviewed entries).

Other members. Genes: E2348C_2556 (B7UG74), scrB (E2348C_3042, B7UHJ1)
